# RNA processing > mRNA silencing > miRNA pathway > RNA-induced silencing complex (RISC) assembly and export > assembly factor (TRN1)

Organism: Marchantia polymorpha
Source: MapMan bin assignment (MapMan store resource 538)

Genes assigned to this bin (1):
- mapoly0057s0097

Identifier: 16.5.2.2.3
Parent bin: RNA processing > mRNA silencing > miRNA pathway > RNA-induced silencing complex (RISC) assembly and export
